Pathway: Streptomycin biosynthesis - Pseudoduganella chitinolytica
KEGG pathway tct00521
Organism: Pseudoduganella chitinolytica (Prokaryotes > Bacteria > Betaproteobacteria > Pseudoduganella)
Projected from a reference pathway through KEGG orthologs, so not all of it need apply to this organism.
Class: Metabolism > Biosynthesis of other secondary metabolites

[dTDP-L-Rha biosynthesis, Glc-1P => dTDP-L-Rha (module M00793, complete in this genome)]
1) D-Glucose 1-phosphate => dTDP-glucose. dTTP + D-Glucose 1-phosphate <=> Diphosphate + dTDP-glucose (R02328, EC 2.7.7.24). Catalysed by glucose-1-phosphate thymidylyltransferase: rfbA (PX653_17120).
2) dTDP-glucose => dTDP-4-oxo-6-deoxy-D-glucose. dTDP-glucose <=> dTDP-4-oxo-6-deoxy-D-glucose + H2O (R06513, EC 4.2.1.46). Catalysed by dTDP-glucose 4,6-dehydratase: rfbB (PX653_17125).
3) dTDP-4-oxo-6-deoxy-D-glucose <=> dTDP-4-dehydro-beta-L-rhamnose (R06514, EC 5.1.3.13). Catalysed by dTDP-4-dehydrorhamnose 3,5-epimerase: rfbC (PX653_17115).
4) dTDP-4-dehydro-beta-L-rhamnose => dTDP-L-rhamnose. dTDP-L-rhamnose + NADP+ <=> dTDP-4-dehydro-beta-L-rhamnose + NADPH + H+ (R02777, EC 1.1.1.133). Catalysed by dTDP-4-dehydrorhamnose reductase: rfbD (PX653_17110).

[Further reactions]
- D-Glucose 1-phosphate <=> D-Glucose 6-phosphate (R08639, EC 5.4.2.2). Catalysed by phosphoglucomutase: PX653_27220; phosphomannomutase / phosphoglucomutase: PX653_17095.
- 1D-myo-Inositol 3-phosphate => myo-Inositol. 1D-myo-Inositol 3-phosphate + H2O <=> myo-Inositol + Orthophosphate (R01187, EC 3.1.3.25). Catalysed by myo-inositol-1(or 4)-monophosphatase: PX653_11805.
- D-Glucose => D-Glucose 6-phosphate. ATP + D-Glucose <=> ADP + D-Glucose 6-phosphate (R00299, EC 2.7.1.2). Catalysed by glucokinase: PX653_14820, PX653_27250.

[Modules complete in this genome]
- dTDP-L-Rha biosynthesis, Glc-1P => dTDP-L-Rha (M00793)
